Gut microbiome atlas model msp_0750: Nitrogen metabolism
Organism: unclassified Lachnoclostridium (metagenomic species pangenome msp_0750)
6 reactions.
The model file names no subsystems; reactions are grouped by the subsystem or pathway that their identifiers have in BiGG, VMH, KEGG or MetaCyc, so a group may be only a fragment of its pathway.

- 2 H2O + R-CN <-> NH3 + Carboxylic acid in the cytosol. Nitrile aminohydrolase (EC 3.5.5.1, 3.5.5.2, 3.5.5.5, 3.5.5.7), no gene assigned.
- ADP + Carbamoylphosphate -> ATP + H+ + Carbamate in the cytosol. ATP:carbamate phosphotransferase (EC 2.7.2.2), no gene assigned.
- 16 H2O + 16 ATP + N2 + 8 Reducedferredoxin <-> 16 ADP + 16 Phosphate + 2 NH3 + 6 H+ + 8 Oxidizedferredoxin + H2 in the cytosol. reduced ferredoxin:dinitrogen oxidoreductase (ATP-hydrolysing) (EC 1.18.6.1), no gene assigned.
- H2O + 3 NAD + NH4OH -> 3 NADH + 3 H+ + Nitrite in the cytosol. ammonium-hydroxide:NADP+ oxidoreductase (EC 1.7.1.4), no gene assigned.
- 8 H+ + Nitrite + 6 Reducedferredoxin -> 2 H2O + NH3 + 6 Oxidizedferredoxin in the cytosol. Ammonia:ferredoxin oxidoreductase (EC 1.7.7.1), no gene assigned.
- O2 + FMNH2 + Ethylnitronate -> H2O + FMN + Acetaldehyde + Nitrite in the cytosol. ethylnitronate:oxygen 2-oxidoreductase (nitrite-forming) (EC 1.13.12.16), no gene assigned.